DTDP-L-rhamnose biosynthesis in Geomonas limicola

Class: Carbohydrate biosynthesis. Proteins placed by automatic annotation (unreviewed entries).

Member: dTDP-4-dehydrorhamnose reductase (EC 1.1.1.133). Genes: rmlD (GMLC_18950, A0A6V8N6W7), GMLC_17580 (A0A6V8NAA7)
  dTDP-beta-L-rhamnose + NADP(+) = dTDP-4-dehydro-beta-L-rhamnose + NADPH + H(+) [RHEA:21796]
